Biotin biosynthesis in Fusarium pseudocircinatum

Class: Cofactor biosynthesis. Proteins placed by automatic annotation (unreviewed entries).

Other members. Genes: FPCIR_12139 (A0A8H5NSD1)
